Arginine biosynthesis in Thalassospiraceae bacterium LMO-JJ14

Genome GCA_021555105.2 (Alphaproteobacteria); 12 of 12 orthologous groups present.

- ArgA, N-acetylglutamate synthase (COG1246; EC 2.3.1.1): L2D14_05060 (WNK00795.1, 154 aa), L2D14_06970 (WNK01162.1, 171 aa), L2D14_12735 (WNJ98732.1, 164 aa), L2D14_15470 (WNJ99257.1, 149 aa)
- ArgJ, Glutamate N-acetyltransferase (ornithine transacetylase) (COG1364; EC 2.3.1.1;EC 2.3.1.35): L2D14_08615 (WNK01484.1, 409 aa)
- ArgB, N-acetylglutamate kinase (COG0548; EC 2.7.2.8): L2D14_03605 (WNK00516.1, 302 aa)
- ArgC, N-acetyl-gamma-glutamylphosphate reductase (COG0002; EC 1.2.1.38): L2D14_12665 (WNJ98718.1, 321 aa)
- ArgD, Acetylornithine aminotransferase (COG0160; EC 2.6.1.11): L2D14_13395 (WNJ98861.1, 438 aa), L2D14_13510 (WNJ98884.1, 426 aa)
- ArgD, Acetylornithine aminotransferase (COG4992; EC 2.6.1.11;EC 2.6.1.17): L2D14_03870 (WNK00566.1, 395 aa)
- ArgE, Acetylornithine deacetylase (COG0624; EC 3.5.1.16): L2D14_03575 (WNK00510.1, 387 aa), L2D14_04700 (WNK00725.1, 466 aa), L2D14_05055 (WNK00794.1, 381 aa), L2D14_07940 (WNK01351.1, 387 aa), L2D14_07945 (WNK01352.1, 411 aa), L2D14_15810 (WNJ99323.1, 408 aa)
- CarA, Carbamoylphosphate synthase small subunit (COG0505; EC 6.3.5.5): L2D14_18035 (WNJ99747.1, 400 aa)
- CarB, Carbamoylphosphate synthase large subunit (COG0458; EC 6.3.5.5): L2D14_18030 (WNJ99746.1, 1115 aa)
- ArgF, Ornithine carbamoyltransferase (COG0078; EC 2.1.3.3): L2D14_03865 (WNK00565.1, 303 aa)
- ArgG, Argininosuccinate synthase (COG0137; EC 6.3.4.5): L2D14_02845 (WNK00372.1, 403 aa)
- ArgH, Argininosuccinate lyase (COG0165; EC 4.3.2.1): L2D14_04455 (WNK00676.1, 473 aa)
